One subsystem of AGORA2 Bifidobacterium longum BG7, a genome-scale metabolic model of Bifidobacterium longum BG7, version 2.01: 22 reactions and 20 genes.

1. alcohol dehydrogenase (ethanol), EC 1.1.1.1, 1.1.1.71
   Ethanol + NAD+ <-> Acetaldehyde + H+ + NADH  (cytosol)
   Genes: Bifidobacterium_longum_BG7__.RAST.CDS.1827

2. Aldehyde Dehydrogenase (Acetaldehyde, NAD), EC 1.2.1.3, 1.2.1.5
   Acetaldehyde + H2O + NAD+ -> Acetate + 2 H+ + NADH  (cytosol)
   Genes: Bifidobacterium_longum_BG7__.RAST.CDS.594

3. Enolase, EC 4.2.1.11
   D-Glycerate 2-phosphate <-> H2O + Phosphoenolpyruvate  (cytosol)
   Genes: Bifidobacterium_longum_BG7__.RAST.CDS.702

4. Pyruvate Kinase, EC 2.7.1.40
   ADP + H+ + Phosphoenolpyruvate -> ATP + Pyruvate  (cytosol)
   Genes: Bifidobacterium_longum_BG7__.RAST.CDS.735

5. L-Lactate Dehydrogenase, EC 1.1.1.27
   L-lactate + NAD+ <-> H+ + NADH + Pyruvate  (cytosol)
   Genes: Bifidobacterium_longum_BG7__.RAST.CDS.1385 or Bifidobacterium_longum_BG7__.RAST.CDS.1051

6. aldose 1-epimerase (glucose), reversible, EC 5.1.3.3
   beta D-glucose <-> D-glucose  (cytosol)
   Genes: Bifidobacterium_longum_BG7__.RAST.CDS.176

7. Hexokinase (D-Glucose:ATP), EC 2.7.1.1, 2.7.1.2
   ATP + D-glucose -> ADP + D-Glucose 6-phosphate + H+  (cytosol)

8. alpha-D-Glucose 6-phosphate ketol-isomerase, EC 5.3.1.9
   D-Glucose 6-phosphate <-> beta-D-glucose 6-phosphate  (cytosol)
   Genes: Bifidobacterium_longum_BG7__.RAST.CDS.406

9. beta-D-Glucose 6-phosphate ketol-isomerase, EC 5.3.1.9
   beta-D-glucose 6-phosphate <-> D-Fructose 6-phosphate  (cytosol)
   Genes: Bifidobacterium_longum_BG7__.RAST.CDS.406

10. Phosphofructokinase, EC 2.7.1.11
   ATP + D-Fructose 6-phosphate -> ADP + D-Fructose 1,6-bisphosphate + H+  (cytosol)

11. Fructose-Bisphosphate Aldolase, EC 4.1.2.13
   D-Fructose 1,6-bisphosphate <-> Dihydroxyacetone phosphate + Glyceraldehyde 3-phosphate  (cytosol)
   Genes: Bifidobacterium_longum_BG7__.RAST.CDS.95

12. Triose-Phosphate Isomerase, EC 5.3.1.1
   Dihydroxyacetone phosphate <-> Glyceraldehyde 3-phosphate  (cytosol)
   Genes: Bifidobacterium_longum_BG7__.RAST.CDS.1053

13. Glyceraldehyde-3-Phosphate Dehydrogenase, EC 1.2.1.12, 1.2.1.59
   Glyceraldehyde 3-phosphate + NAD+ + phosphate <-> 3-Phospho-D-glyceroyl phosphate + H+ + NADH  (cytosol)
   Genes: Bifidobacterium_longum_BG7__.RAST.CDS.1324

14. Acylphosphatase, EC 3.6.1.7
   3-Phospho-D-glyceroyl phosphate + H2O -> 3-Phospho-D-glycerate + H+ + phosphate  (cytosol)
   Genes: Bifidobacterium_longum_BG7__.RAST.CDS.1400

15. Phosphoglycerate Kinase, EC 2.7.2.3
   3-Phospho-D-glycerate + ATP <-> 3-Phospho-D-glyceroyl phosphate + ADP  (cytosol)
   Genes: Bifidobacterium_longum_BG7__.RAST.CDS.1054

16. Phosphoglycerate Mutase, EC 5.4.2.1, 5.4.2.11, 5.4.2.12
   D-Glycerate 2-phosphate <-> 3-Phospho-D-glycerate  (cytosol)
   Genes: Bifidobacterium_longum_BG7__.RAST.CDS.753 or Bifidobacterium_longum_BG7__.RAST.CDS.1750

17. Glucose-6-Phosphate Isomerase, EC 5.3.1.9
   D-Glucose 6-phosphate <-> D-Fructose 6-phosphate  (cytosol)
   Genes: Bifidobacterium_longum_BG7__.RAST.CDS.406

18. Phosphoglucomutase, EC 5.4.2.2, 5.4.2.5, 5.4.2.8
   D-Glucose 1-phosphate <-> D-Glucose 6-phosphate  (cytosol)
   Genes: Bifidobacterium_longum_BG7__.RAST.CDS.1775 or Bifidobacterium_longum_BG7__.RAST.CDS.720

19. glucose-1-phosphate adenylyltransferase, EC 2.7.7.27
   ATP + D-Glucose 1-phosphate + H+ -> ADP alpha-D-glucoside(2-) + Diphosphate  (cytosol)
   Genes: unknown gene and Bifidobacterium_longum_BG7__.RAST.CDS.879

20. pyruvate dehydrogenase (dihydrolipoamide dehydrogenase), EC 1.8.1.4
   dihydrolipoamide + NAD+ -> H+ + lipoamide + NADH  (cytosol)
   Genes: Bifidobacterium_longum_BG7__.RAST.CDS.651 or Bifidobacterium_longum_BG7__.RAST.CDS.1778

21. Phosphofructokinase, EC 2.7.1.11
   ATP + D-Tagatose 6-phosphate -> ADP + H+ + D-Tagatose 1,6-biphosphate  (cytosol)

22. D-Glyceraldehyde:NAD+ Oxidoreductase Ec:1.2.1.3
   D-Glyceraldehyde + H2O + NAD+ <-> D-glycerate + 2 H+ + NADH  (cytosol)
   Genes: Bifidobacterium_longum_BG7__.RAST.CDS.594

Genes: Bifidobacterium_longum_BG7__.RAST.CDS.1400, Bifidobacterium_longum_BG7__.RAST.CDS.1827, Bifidobacterium_longum_BG7__.RAST.CDS.594, Bifidobacterium_longum_BG7__.RAST.CDS.702, Bifidobacterium_longum_BG7__.RAST.CDS.95, Bifidobacterium_longum_BG7__.RAST.CDS.406, Bifidobacterium_longum_BG7__.RAST.CDS.176, Bifidobacterium_longum_BG7__.RAST.CDS.1324, Bifidobacterium_longum_BG7__.RAST.CDS.879, Bifidobacterium_longum_BG7__.RAST.CDS.1385, Bifidobacterium_longum_BG7__.RAST.CDS.1051, Bifidobacterium_longum_BG7__.RAST.CDS.651, Bifidobacterium_longum_BG7__.RAST.CDS.1778, Bifidobacterium_longum_BG7__.RAST.CDS.1054, Bifidobacterium_longum_BG7__.RAST.CDS.753, Bifidobacterium_longum_BG7__.RAST.CDS.1750, Bifidobacterium_longum_BG7__.RAST.CDS.1775, Bifidobacterium_longum_BG7__.RAST.CDS.720, Bifidobacterium_longum_BG7__.RAST.CDS.735, Bifidobacterium_longum_BG7__.RAST.CDS.1053

Subsystem: Glycolysis/gluconeogenesis